Fatty acid elongation - Weissella jogaejeotgali
KEGG pathway wjo00062
Organism: Weissella jogaejeotgali (Prokaryotes > Bacteria > Bacilli > Weissella)
Genes are placed on KEGG's reference pathway by orthology. The organism may not use every step.
Only part of this genome's gene assignments is listed here.
Class: Metabolism > Lipid metabolism

Reactions:
  3-Oxoacyl-CoA <=> (3S)-3-Hydroxyacyl-CoA. (3S)-3-Hydroxyacyl-CoA + NAD+ <=> 3-Oxoacyl-CoA + NADH + H+ (R01778, EC 1.1.1.35). Catalysed by 3-hydroxyacyl-CoA dehydrogenase: FOL01_0209.
  3-Oxohexanoyl-CoA <=> (S)-Hydroxyhexanoyl-CoA. (S)-Hydroxyhexanoyl-CoA + NAD+ <=> 3-Oxohexanoyl-CoA + NADH + H+ (R04748, EC 1.1.1.35). Catalysed by 3-hydroxyacyl-CoA dehydrogenase: FOL01_0209.
  3-Oxooctanoyl-CoA <=> (S)-3-Hydroxyoctanoyl-CoA. (S)-3-Hydroxyoctanoyl-CoA + NAD+ <=> 3-Oxooctanoyl-CoA + NADH + H+ (R04745, EC 1.1.1.35). Catalysed by 3-hydroxyacyl-CoA dehydrogenase: FOL01_0209.
  3-Oxodecanoyl-CoA <=> (S)-Hydroxydecanoyl-CoA. (S)-Hydroxydecanoyl-CoA + NAD+ <=> 3-Oxodecanoyl-CoA + NADH + H+ (R04743, EC 1.1.1.35). Catalysed by 3-hydroxyacyl-CoA dehydrogenase: FOL01_0209.
  3-Oxododecanoyl-CoA <=> (S)-3-Hydroxydodecanoyl-CoA. (S)-3-Hydroxydodecanoyl-CoA + NAD+ <=> 3-Oxododecanoyl-CoA + NADH + H+ (R04741, EC 1.1.1.35). Catalysed by 3-hydroxyacyl-CoA dehydrogenase: FOL01_0209.
  3-Oxotetradecanoyl-CoA <=> (S)-3-Hydroxytetradecanoyl-CoA. (S)-3-Hydroxytetradecanoyl-CoA + NAD+ <=> 3-Oxotetradecanoyl-CoA + NADH (R04739, EC 1.1.1.35). Catalysed by 3-hydroxyacyl-CoA dehydrogenase: FOL01_0209.
  3-Oxopalmitoyl-CoA <=> (S)-3-Hydroxyhexadecanoyl-CoA. (S)-3-Hydroxyhexadecanoyl-CoA + NAD+ <=> 3-Oxopalmitoyl-CoA + NADH + H+ (R04737, EC 1.1.1.35). Catalysed by 3-hydroxyacyl-CoA dehydrogenase: FOL01_0209.
